tetrapyrrole biosynthesis II (from glycine) in Chordaria linearis
Subsystem of phaeogem Chordaria linearis, a genome-scale metabolic model of Chordaria linearis. It holds 3 reactions and 6 genes.

1. 5-Aminolevulinate hydro-lyase(adding 5-aminolevulinate and
   2 5-aminolevulinate -> H+ + 2 H2O + porphobilinogen  (cytosol)
   Genes: (C_linearis_contig54_12427_1) or (C_linearis_contig15_3190_1) or (C_linearis_contig47_11156_1) or (C_linearis_contig47_11156_1 and C_linearis_contig22_5661_1)

2. Porphobilinogen ammonia-lyase (polymerizing)
   4 porphobilinogen + H2O -> preuroporphyrinogen + 4 ammonium  (cytosol)
   Genes: C_linearis_contig107_1041_1

3. Hydroxymethylbilane hydro-lyase(cyclizing)
   preuroporphyrinogen -> uroporphyrinogen-III + H2O  (cytosol)
   Genes: C_linearis_contig3_7653_1